EMBL GEMs Pseudoalteromonas piscicida DE2 B: Reactions with no subsystem
Organism: Pseudoalteromonas piscicida DE2 B
17 reactions and 16 genes.

1. L-alanine dehydrogenase, EC 1.4.1.1
   H+ + NADH + Ammonium + Pyruvate -> L-Alanine + H2O + NAD+  (cytosol)
   Genes: WP_088530707.1

2. Biomass reaction
   0.000215957 10-Formyltetrahydrofolate + 0.497466 L-Alanine + 0.000215957 S-Adenosyl-L-methionine + 0.286451 L-Arginine + 0.233442 L-Asparagine + 0.233442 L-Aspartate + 52.4155 ATP + 0.00504062 Calcium + 0.00504062 Chloride + 0.000557809 CoA + 9.68419e-05 Co2+ + 0.129292 CTP + 0.000686609 Cu2+ + 0.0886878 L-Cysteine + 0.0253397 DATP + 0.0261638 DCTP + 0.0261638 DGTP + 0.0253397 DTTP + 0.000215957 FAD + 0.00650293 Fe2+ + 0.00756142 Fe3+ + 0.254849 L-Glutamine + 0.254849 L-Glutamate + 0.59329 Glycine + 0.208303 GTP + 47.0666 H2O + 0.0917461 L-Histidine + 0.281354 L-Isoleucine + 0.189029 Potassium + 0.436303 L-Leucine + 0.332324 L-Lysine + 0.148832 L-Methionine + 0.00840103 Magnesium + 0.000215957 5,10-Methylenetetrahydrofolate + 0.000669178 Mn2+ + 9.68419e-05 Menaquinol 8 + 0.00177318 NAD+ + 0.000432883 NADP+ + 0.179414 L-Phenylalanine + 0.214074 L-Proline + 0.000215957 Pyridoxal 5'-phosphate + 0.000215957 Riboflavin + 0.208977 L-Serine + 0.004201 Sulfate + 0.000215957 5,6,7,8-Tetrahydrofolate + 0.000215957 Thiamine diphosphate + 0.245675 L-Threonine + 0.0550478 L-Tryptophan + 0.133541 L-Tyrosine + 0.0968419 Undecaprenyl-diphospho-N-acetylmuramoyl-(N-acetylglucosamine)-L-ala-D-glu-meso-2,6-diaminopimeloyl-D-ala-D-ala + 0.139553 UTP + 0.409798 L-Valine + 0.000330231 Zinc -> 52.2462 ADP + 52.2462 H+ + 52.242 Phosphate + 0.749462 Diphosphate  (cytosol)

3. Alcohol dehydrogenase (propanol), EC 1.1.1.202
   NAD+ + 1-Propanol <-> H+ + NADH + Propanal  (cytosol)
   Genes: WP_088531124.1

4. 3 hydroxyacyl CoA dehydratase  3 hydroxydodecanoyl CoA
   (S)-3-Hydroxydodecanoyl-CoA <-> H2O + Trans Dodec 2 enoyl CoA  (cytosol)
   Genes: PPIS_RS06260 [WP_010378634_1]

5. NAD(P)H-flavin oxidoreductase, EC 1.5.1.39
   Reduced FMN + NADP+ -> FMN + H+ + NADPH  (cytosol)
   Genes: WP_010607787.1

6. Flavodoxin reductase (NADPH), EC 1.19.1.1, 1.19.1.
   H+ + NADPH + Flavodoxin (oxidized) - obsolete -> NADP+ + Flavodoxin (reduced) - obsolete  (cytosol)
   Genes: (fldA [WP_010372695_1] and WP_088532958.1) or (WP_088529990.1 and WP_088532958.1)

7. Glutaredoxin reductase, EC 1.8.4.2
   Glutaredoxin (oxidized) + 2 Reduced glutathione -> Glutaredoxin (reduced) + Oxidized glutathione  (cytosol)
   Genes: PPIS_RS02865 [WP_010375406_1] or PPIS_RS09125 [WP_010378880_1] or WP_017216555.1

8. Glutathione peroxidase
   Oxidized glutathione + 2 H2O <-> 2 Reduced glutathione + Hydrogen peroxide  (extracellular space)
   Genes: WP_088530369.1

9. Acetohydroxy acid isomeroreductase, EC 1.1.1.86
   (S)-2-Acetolactate + H+ + NADPH -> (R)-2,3-Dihydroxy-3-methylbutanoate + NADP+  (cytosol)
   Genes: WP_088530332.1

10. 3-ketoacyl-CoA thiolase, EC 2.3.1.9
   3-Oxohexanoyl-CoA + CoA -> Acetyl-CoA + Butanoyl-CoA  (cytosol)
   Genes: WP_010604167.1 or WP_017219490.1 or WP_088532421.1

11. Hydroxymethylglutaryl CoA synthase (ir), EC 2.3.3.10
   Acetoacetyl-CoA + Acetyl-CoA + H2O -> CoA + H+ + Hydroxymethylglutaryl CoA  (cytosol)

12. 3-ketoacyl-CoA thiolase, EC 2.3.1.9
   3-Oxooctanoyl-CoA + CoA -> Acetyl-CoA + Hexanoyl-CoA (n-C6:0CoA)  (cytosol)
   Genes: WP_010604167.1 or WP_088532421.1

13. 3-ketoacyl-CoA thiolase, EC 2.3.1.9
   3-Oxodecanoyl-CoA + CoA -> Acetyl-CoA + Octanoyl-CoA (n-C8:0CoA)  (cytosol)
   Genes: WP_010604167.1 or WP_088532421.1

14. 3-ketoacyl-CoA thiolase, EC 2.3.1.9
   3-Oxododecanoyl-CoA + CoA -> Acetyl-CoA + Decanoyl-CoA (n-C10:0CoA)  (cytosol)
   Genes: WP_010604167.1 or WP_088532421.1

15. 3-ketoacyl-CoA thiolase, EC 2.3.1.9
   3-Oxotetradecanoyl-CoA + CoA -> Acetyl-CoA + Dodecanoyl-CoA (n-C12:0CoA)  (cytosol)
   Genes: WP_010604167.1 or WP_088532421.1

16. 3-ketoacyl-CoA thiolase, EC 2.3.1.9
   3-Oxohexadecanoyl-CoA + CoA -> Acetyl-CoA + Tetradecanoyl-CoA (n-C14:0CoA)  (cytosol)
   Genes: WP_010604167.1 or WP_088532421.1

17. Succinyldiaminopimelate transaminase, EC 2.6.1.17
   L-Glutamate + N-Succinyl-2-L-amino-6-oxoheptanedioate -> 2-Oxoglutarate + N-Succinyl-LL-2,6-diaminoheptanedioate  (cytosol)
   Genes: WP_088532557.1